S-adenosyl-L-methionine biosynthesis in Celeribacter halophilus

Class: Amino-acid biosynthesis. Proteins placed by automatic annotation (unreviewed entries).

Sub-pathway: S-adenosyl-L-methionine from L-methionine
Step 1 of 1: methionine adenosyltransferase (EC 2.5.1.6). Genes: metK (SAMN04488138_106134, A0A1I3SEV2)
  L-methionine + ATP + H2O = S-adenosyl-L-methionine + phosphate + diphosphate [RHEA:21080]
